A KEGG organism pathway
Organism: Selenomonas sputigena (Prokaryotes > Bacteria > other Bacillota > Selenomonas)
Genes are placed on KEGG's reference pathway by orthology. The organism may not use every step.

Reaction sequence 1 (genes listed for only part of it)
1) CO2 + D-Ribulose 1,5-bisphosphate => 3-Phospho-D-glycerate. Reaction R00024. No gene is listed for this step.
2) 3-Phospho-D-glycerate => 3-Phospho-D-glyceroyl phosphate. ATP + 3-Phospho-D-glycerate <=> ADP + 3-Phospho-D-glyceroyl phosphate (R01512, EC 2.7.2.3). Catalysed by phosphoglycerate kinase: Selsp_2093.
3) 3-Phospho-D-glyceroyl phosphate => D-Glyceraldehyde 3-phosphate. D-Glyceraldehyde 3-phosphate + Orthophosphate + NAD+ <=> 3-Phospho-D-glyceroyl phosphate + NADH + H+ (R01061, EC 1.2.1.12). Catalysed by glyceraldehyde 3-phosphate dehydrogenase (phosphorylating): Selsp_2094.
4) D-Glyceraldehyde 3-phosphate <=> Glycerone phosphate (R01015, EC 5.3.1.1). Catalysed by triosephosphate isomerase (TIM): Selsp_2092.
5) D-Glyceraldehyde 3-phosphate + Glycerone phosphate => D-Fructose 1,6-bisphosphate. D-Fructose 1,6-bisphosphate <=> Glycerone phosphate + D-Glyceraldehyde 3-phosphate (R01068, EC 4.1.2.13). Catalysed by fructose-bisphosphate aldolase, class I: Selsp_1188; fructose-bisphosphate aldolase, class II: Selsp_1187.
6) D-Fructose 1,6-bisphosphate => D-Fructose 6-phosphate. D-Fructose 1,6-bisphosphate + H2O <=> D-Fructose 6-phosphate + Orthophosphate (R00762, EC 3.1.3.11). Catalysed by fructose-1,6-bisphosphatase III: Selsp_0222.
7) D-Fructose 6-phosphate + D-Glyceraldehyde 3-phosphate <=> D-Erythrose 4-phosphate + D-Xylulose 5-phosphate (R01067, EC 2.2.1.1). Catalysed by transketolase: Selsp_1183.
8) D-Erythrose 4-phosphate + Glycerone phosphate => Sedoheptulose 1,7-bisphosphate. Sedoheptulose 1,7-bisphosphate <=> Glycerone phosphate + D-Erythrose 4-phosphate (R01829, EC 4.1.2.13). Catalysed by fructose-bisphosphate aldolase, class I: Selsp_1188; fructose-bisphosphate aldolase, class II: Selsp_1187.
9) From the product of step 7: D-Erythrose 4-phosphate + D-Fructose 6-phosphate => Sedoheptulose 7-phosphate + D-Glyceraldehyde 3-phosphate. Reaction R08575. No gene is listed for this step.
10) From the product of step 8: Sedoheptulose 1,7-bisphosphate => Sedoheptulose 7-phosphate. Reaction R01845. No gene is listed for this step.
11) Sedoheptulose 7-phosphate + D-Glyceraldehyde 3-phosphate <=> D-Ribose 5-phosphate + D-Xylulose 5-phosphate (R01641, EC 2.2.1.1). Catalysed by transketolase: Selsp_1183.
12) D-Ribose 5-phosphate <=> D-Ribulose 5-phosphate (R01056, EC 5.3.1.6). Catalysed by ribose 5-phosphate isomerase B: Selsp_1516.
13) From the product of step 11: D-Xylulose 5-phosphate => D-Ribulose 5-phosphate. D-Ribulose 5-phosphate <=> D-Xylulose 5-phosphate (R01529, EC 5.1.3.1). Catalysed by ribulose-phosphate 3-epimerase: Selsp_1116.
14) D-Ribulose 5-phosphate => D-Ribulose 1,5-bisphosphate. Reaction R01523. No gene is listed for this step.

Further reactions
  Oxaloacetate => (S)-Malate. (S)-Malate + NAD+ <=> Oxaloacetate + NADH + H+ (R00342, EC 1.1.1.37). Catalysed by malate dehydrogenase: Selsp_1656.
  Oxaloacetate => Phosphoenolpyruvate. ATP + Oxaloacetate <=> ADP + Phosphoenolpyruvate + CO2 (R00341, EC 4.1.1.49). Catalysed by phosphoenolpyruvate carboxykinase (ATP): Selsp_0819.

This pathway is Carbon fixation in photosynthetic organisms - Selenomonas sputigena.
KEGG pathway ssg00710
Class: Metabolism > Energy metabolism
